Fatty acid biosynthesis in Pararhodospirillum oryzae

Class: Lipid metabolism. Proteins placed by automatic annotation (unreviewed entries).

Member: enoyl-[acyl-carrier-protein] reductase (NADH) (EC 1.3.1.9). Genes: ROR02_17390 (A0A512H856)
  a 2,3-saturated acyl-[ACP] + NAD(+) = a (2E)-enoyl-[ACP] + NADH + H(+) [RHEA:10240]
Member: beta-ketoacyl-[acyl-carrier-protein] synthase III (EC 2.3.1.180). Genes: fabH (ROR02_17570, A0A512H845)
  malonyl-[ACP] + acetyl-CoA + H(+) = 3-oxobutanoyl-[ACP] + CO2 + CoA [RHEA:12080]
Member: 3-oxoacyl-[acyl-carrier-protein] reductase (EC 1.1.1.100). Genes: ROR02_15470 (A0A512H7I8)
  a (3R)-hydroxyacyl-[ACP] + NADP(+) = a 3-oxoacyl-[ACP] + NADPH + H(+) [RHEA:17397]
Member: beta-ketoacyl-[acyl-carrier-protein] synthase I (EC 2.3.1.41); beta-ketoacyl-[acyl-carrier-protein] synthase II (EC 2.3.1.179). Genes: ROR02_15490 (A0A512H7K6)
  a fatty acyl-[ACP] + malonyl-[ACP] + H(+) = a 3-oxoacyl-[ACP] + holo-[ACP] + CO2 [RHEA:22836]
  (9Z)-hexadecenoyl-[ACP] + malonyl-[ACP] + H(+) = 3-oxo-(11Z)-octadecenoyl-[ACP] + holo-[ACP] + CO2 [RHEA:55040]
Other members. Genes: ROR02_06660 (A0A512H4Z2), acpP_1 (ROR02_15480, A0A512H7I5)
